5-phospho-alpha-D-ribose 1-diphosphate biosynthesis in Rhodoferax lacus

Class: Metabolic intermediate biosynthesis. Proteins placed by automatic annotation (unreviewed entries).

Sub-pathway: 5-phospho-alpha-D-ribose 1-diphosphate from D-ribose 5-phosphate (route I)
Step 1 of 1: ribose-phosphate diphosphokinase (EC 2.7.6.1). Genes: prs (DIC66_06665, A0A3E1RDV0)
  D-ribose 5-phosphate + ATP = 5-phospho-alpha-D-ribose 1-diphosphate + AMP + H(+) [RHEA:15609]
